# LOC106299014 targets (part 3 of 3)

Organism: Brassica oleracea
Source: PlantRegMap

Genes with the motif in their promoter, continued:
LOC106333979, LOC106324993, LOC106313415, LOC106303018, LOC106327592, LOC106332433, LOC106327714, LOC106337445, LOC106298591, LOC106335334, LOC106334147, LOC106337008, LOC106342531, LOC106304957, LOC106337897, LOC106299417, LOC106336459, LOC106327952, LOC106297333, LOC106321620, LOC106344031, LOC106344780, LOC106314208, LOC106316956, LOC106292924,
LOC106321027, LOC106295041, LOC106302055, LOC106344984, LOC106306389, LOC106336223, LOC106318215, LOC106317112, LOC106306730, LOC106323056, LOC106329715, LOC106298551, LOC106307056, LOC106337375, LOC106330452, LOC106324001, LOC106313395, LOC106336220, LOC106314043, LOC106336998, LOC106315172, LOC106309654, LOC106306888, LOC106305622, LOC106319765,
LOC106312105, LOC106295929, LOC106318831, TRNAG-GCC, LOC106340464, TRNAT-UGU, LOC106335163, LOC106327524, LOC106302990, LOC106323370, LOC106296682, LOC106318339, LOC106323774, LOC106323169, LOC106328445, LOC106318668, LOC106342184, LOC106319544, LOC106326932, LOC106302661, LOC106316208, LOC106310148, LOC106333716, LOC106299367, LOC106309972,
LOC106327999, LOC106300239, LOC106327489, LOC106310705, TRNAF-GAA, LOC106303809, LOC106331259, LOC106342154, LOC106293902, LOC106340615, LOC106315458, LOC106297774, LOC106341741, LOC106333787, LOC106335561, LOC106303506, LOC106295374, LOC106302509, LOC106331214, LOC106308320, LOC106328080, LOC106294791, LOC106300150, LOC106328050, LOC106301695,
LOC106312377, LOC106338566, LOC106338414, LOC106319755, LOC106315945, LOC106341131, LOC106296508, LOC106329913, LOC106335912, LOC106307680, LOC106320644, LOC106315379, LOC106337287, LOC106333282, LOC106320572, LOC106295113, LOC106314273, LOC106313310, LOC106292466, TRNAV-AAC, LOC106336768, LOC106300217, LOC106343862, LOC106321653, LOC106328140,
LOC106304188, LOC106304725, LOC106312374, LOC106296315, LOC106313297, LOC106309311, LOC106321572, LOC106332219, LOC106294833, LOC106292791, LOC106313634, LOC106327077, LOC106297892, LOC106343143, LOC106337839, LOC106317223, LOC106324332, LOC106302412, LOC106323994, LOC106303376, LOC106333859, LOC106326442, TRNAV-CAC, LOC106327254, LOC106293846,
LOC106328755, LOC106330920, LOC106312708, LOC106297114, LOC106307948, LOC106342412, LOC106304182, LOC106302327, LOC106332660, LOC106293414, LOC106315031, LOC106344654, LOC106343259, LOC106306084, LOC106299784, LOC106297768, LOC106310886, LOC106296368, LOC106300165, LOC106340939, LOC106332134, LOC106310598, LOC106297465, LOC106341230, LOC106304028,
LOC106292442, LOC106336547, LOC106301143, LOC106343747, LOC106319199, LOC106331305, LOC106337701, LOC106315736, trnQ, LOC106333337, LOC106337587, LOC106335223, LOC106311266, LOC106306127, LOC106324655, LOC106323583, LOC106303555, LOC106297785, LOC106342604, LOC106324358, LOC106314574, LOC106300364, LOC106326642, LOC106337504, LOC106294364,
LOC106305714, LOC106296588, LOC106320639, LOC106296324, LOC106337298, LOC106298859, LOC106309735, LOC106328107, LOC106344383, LOC106299848, LOC106292921, LOC106315984, LOC106303776, LOC106327497, LOC106298725, LOC106303725, LOC106300481, LOC106293891, LOC106294334, LOC106296725, LOC106338880, LOC106330262, LOC106300523, LOC106342603, LOC106294213,
LOC106332643, LOC106333696, TRNAD-GUC, LOC106311198, LOC106307906, LOC106341565, LOC106294980, LOC106335190, LOC106325329, LOC106315503, LOC106342853, LOC106330440, LOC106344774, LOC106296454, LOC106315613, LOC106332250, LOC106331916, LOC106310856, LOC106295282, LOC106327459, LOC106335775, LOC106326355, LOC106312292, LOC106322088, LOC106342971,
LOC106309377, LOC106331619, LOC106324577, LOC106333939, LOC106313456, LOC106339348, LOC106317418, LOC106334965, LOC106318629, LOC106320716, LOC106299908, LOC106296552, LOC106336824, LOC106315548, LOC106294674, LOC106325691, LOC106342216, LOC106301514, LOC106311716, LOC106342383, LOC106333672, LOC106320530, LOC106320174, LOC106316221, LOC106334675,
LOC106335064, LOC106340207, LOC106298843, LOC106343588, LOC106308513, LOC106341763, LOC106295763, LOC106293549, LOC106300605, LOC106329991, LOC106298178, LOC106324939, LOC106325221, LOC106318100, LOC106322614, LOC106299366, LOC106320353, LOC106297414, LOC106323165, LOC106318300, LOC106298408, LOC106326482, LOC106314770, LOC106328077, LOC106327820,
LOC106330896, LOC106292990, LOC106310071, LOC106304763, LOC106312609, LOC106325121, LOC106317873, LOC106341572, LOC106319357, LOC106324605, LOC106326385, LOC106344475, LOC106344895, LOC106325054, LOC106338309, LOC106302765, LOC106336656, LOC106310255, LOC106342407, LOC106335351, LOC106295617, LOC106325690, LOC106342326, LOC106336720, LOC106323378,
LOC106304225, LOC106315878, LOC106301418, LOC106330784, LOC106297003, LOC106317008, LOC106302848, LOC106312557, LOC106302118, LOC106339065, LOC106309982, LOC106295603, LOC106320796, LOC106323487, LOC106298296, LOC106295999, LOC106341369, LOC106342888, LOC106296921, LOC106325775, LOC106332058, LOC106293384, LOC106342528, LOC106294720, LOC106334260,
LOC106338850, LOC106303968, LOC106310319, LOC106300362, LOC106318170, LOC106303323, LOC106302101, LOC106303728, LOC106320481, LOC106325332, LOC106337691, LOC106323599, LOC106308417, LOC106338915, LOC106341219, LOC106308378, LOC106293256, LOC106313597, LOC106334691, LOC106317237, LOC106333652, LOC106295160, LOC106326489, LOC106322793, LOC106300497,
LOC106301505, LOC106332422, LOC106297209, LOC106310091, LOC106299948, LOC106326901, LOC106292838, LOC106330119, LOC106321733, LOC106335340, LOC106307653, LOC106338089, LOC106319043, LOC106333057, LOC106312417, LOC106293870, TRNAG-CCC, LOC106338795, LOC106341773, LOC106329240, LOC106292404, LOC106300739, LOC106335936, LOC106322685, LOC106341899,
LOC106340694, LOC106298753, LOC106295244, LOC106343642, LOC106317248, LOC106333690, LOC106312095, LOC106298587, LOC106334174, LOC106317735, LOC106313718, LOC106318999, LOC106296355, LOC106318979, LOC106309531, LOC106293659, LOC106342796, LOC106326880, LOC106337508, LOC106293864, LOC106301122, LOC106317269, LOC106321254, LOC106344026, LOC106326437,
LOC106334850, LOC106296663, LOC106296901, LOC106333286, LOC106342463, LOC106294327, LOC106344278, LOC106301602, LOC106331569, LOC106306252, LOC106301340, LOC106326962, LOC106296015, LOC106329690, LOC106308552, LOC106307440, LOC106327174, LOC106301202, LOC106314130, LOC106310439, LOC106315918, LOC106343328, LOC106319777, LOC106308487, LOC106299938,
LOC106332487, LOC106328802, LOC106332700, LOC106339145, LOC106292675, LOC106302694, LOC106337776, LOC106300609, LOC106332955, LOC106336058, LOC106303463, LOC106298417, LOC106343078, LOC106343959, LOC106341945, LOC106318954, LOC106307751, LOC106341377, LOC106298871, LOC106292235, LOC106300216, LOC106294532, LOC106298372, LOC106328026, LOC106303609,
LOC106338259, LOC106320774, LOC106296843, LOC106340431, LOC106324054, LOC106338846, LOC106299868, LOC106307907, LOC106313392, LOC106343961, LOC106319663, LOC106296232, LOC106343134, LOC106312694, LOC106330968, LOC106320339, LOC106302590, LOC106293031, LOC106298459, LOC106304861, LOC106341691, LOC106324465, LOC106294366, LOC106332285, LOC106317561,
LOC106322342, LOC106339521, LOC106344884, LOC106334268, LOC106309178, LOC106341700, LOC106326148, LOC106332757, LOC106329790, LOC106305620, LOC106343450, LOC106344725, LOC106307312, LOC106327658, LOC106335692, LOC106299872, LOC106295744, LOC106311193, LOC106335044, LOC106321809, LOC106339465, LOC106331598, LOC106319157, LOC106327816, LOC106313551,
LOC106340646, LOC106299741, LOC106318522, LOC106297005, LOC106307913, LOC106293122, LOC106343995, LOC106321759, LOC106328676, LOC106296631, LOC106308694, LOC106329912, LOC106331142, LOC106299643, LOC106336110, LOC106292423, LOC106311913, LOC106343376, LOC106336484, LOC106317510, LOC106311017, LOC106306948, LOC106327973, LOC106325128, LOC106335290,
LOC106314779, LOC106326740, LOC106334295, LOC106314162, LOC106298356, LOC106323109, LOC106330265, LOC106330767, LOC106337638, LOC106292200, LOC106315543, LOC106304722, LOC106321773, LOC106331836, LOC106319216, LOC106311351, LOC106321390, LOC106334903, LOC106302533, LOC106313653, LOC106320664, LOC106345057, LOC106309255, LOC106316025, LOC106292181,
LOC106323294, LOC106294272, LOC106313952, LOC106339544, LOC106309988, LOC106303929, LOC106293399, LOC106335731, LOC106334624, LOC106305790, LOC106317408, LOC106328104, LOC106296580, LOC106331970, LOC106324182, LOC106323727, LOC106342546, LOC106315547, LOC106343077, LOC106315352, LOC106307491, LOC106295144, LOC106314077, LOC106318035, TRNAN-GUU,
LOC106306808, LOC106342109, LOC106304970, LOC106325309, LOC106327185, LOC106295918, LOC106344684, LOC106300414, LOC106331276, LOC106324479, LOC106314091, LOC106330542, LOC106292768, LOC106306334, LOC106316929, LOC106332321, LOC106293057, LOC106344570, LOC106331222, LOC106335380, LOC106315213, LOC106313963, LOC106311356, LOC106312334, LOC106331693,
LOC106329886, LOC106343978, LOC106293938, LOC106337835, LOC106297320, LOC106308348, LOC106343518, LOC106309856, LOC106297274, LOC106329365, LOC106328250, LOC106342510, LOC106295059, LOC106318280, LOC106343645, LOC106326410, LOC106294468, TRNAA-AGC, LOC106343872, LOC106292648, LOC106333118, LOC106310143, LOC106307490, LOC106344639, LOC106322253,
LOC106329615, LOC106292807, LOC106328759, LOC106341601, LOC106301595, LOC106319762, LOC106331709, LOC106300511, LOC106329518, LOC106337416, LOC106317063, LOC106320867, LOC106293471, LOC106333649, LOC106319815, LOC106300023, LOC106306279, LOC106324409, LOC106343670, LOC106322544, LOC106305740, LOC106318758, LOC106293612, LOC106319281, LOC106336406,
LOC106309122, LOC106324567, LOC106301587, TRNAL-CAG, LOC106343695, LOC106309015, LOC106319491, LOC106294617, LOC106321193, LOC106339231, LOC106309809, LOC106314883, LOC106318119, LOC106332067, LOC106330562, LOC106335388, LOC106334588, LOC106309116, LOC106319316, LOC106334614, LOC106305963, LOC106311613, LOC106338607, LOC106311246, LOC106322958,
LOC106332429, LOC106310386, LOC106328595, LOC106307557, LOC106338946, LOC106324597, LOC106297387, LOC106335428, LOC106297010, LOC106326315, LOC106339664, LOC106328390, LOC106338666, LOC106334425, LOC106342595, LOC106295593, LOC106343848, LOC106336504, LOC106331179, LOC106328725, LOC106343003, LOC106294297, LOC106306050, LOC106321647, LOC106319729,
LOC106295114, LOC106313218, LOC106302393, LOC106293451, LOC106342783, LOC106315837, LOC106299114, LOC106307079, LOC106320108, LOC106332795, LOC106341823, LOC106344989, LOC106312030, LOC106318690, LOC106293144, LOC106306794, LOC106340843, LOC106343517, LOC106335246, LOC106318410, LOC106306760, LOC106302367, LOC106335541, LOC106292968, LOC106300749,
LOC106332342, LOC106334756, LOC106311403, LOC106317828, LOC106339162, LOC106295712, LOC106300454, TRNAR-CCG, LOC106334278, LOC106294764, LOC106318371, LOC106314073, LOC106314247, LOC106295813, LOC106329451, LOC106318349, LOC106340539, LOC106314715, LOC106326538, LOC106296344, LOC106300076, LOC106326763, LOC106309055, LOC106321095, LOC106340337,
LOC106306213, LOC106303362, LOC106323776, LOC106341164, nad4L, LOC106296219, LOC106321272, LOC106335403, LOC106332107, LOC106317324, LOC106336572, LOC106295622, LOC106292510, LOC106315570, LOC106300740, LOC106305537, LOC106301044, LOC106335486, LOC106307570, LOC106305156, LOC106306121, LOC106330759, LOC106294993, LOC106294959, TRNAE-CUC,
LOC106295470, LOC106325556, LOC106303862, LOC106335082, LOC106330961, LOC106338121, LOC106325120, LOC106332724, LOC106308124, LOC106306310, LOC106329810, LOC106312657, LOC106295907, LOC106341015, LOC106307592, LOC106332987, LOC106337877, LOC106325842, LOC106310242, LOC106332172, LOC106327823, LOC106309425, LOC106321545, LOC106334491, LOC106306532,
LOC106339337, LOC106292737, LOC106342339, LOC106315903, LOC106344875, LOC106334962, LOC106333870, LOC106344084, LOC106328606, LOC106331579, LOC106301840, LOC106334987, LOC106323870, LOC106314588, LOC106328135, LOC106332990, LOC106305874, LOC106310652, LOC106327647, LOC106333682, LOC106339381, LOC106316429, LOC106293249, LOC106306789, LOC106300580,
LOC106340758, LOC106334388, LOC106298340, LOC106297412, LOC106336499, LOC106326848, LOC106324598, LOC106302627, LOC106303415, LOC106310145, LOC106317017, LOC106311723, LOC106320087, LOC106293158, LOC106342591, LOC106311244, LOC106312109, LOC106334489, LOC106301374, LOC106337855, LOC106294895, LOC106307679, LOC106332209, LOC106320082, LOC106326152,
LOC106326125, LOC106338597, LOC106334312, LOC106328179, LOC106329269, LOC106338618, LOC106327876, LOC106318168, LOC106319400, LOC106300929, LOC106313710, LOC106306449, LOC106327291, LOC106298291, LOC106303732, LOC106306705, LOC106308135, LOC106336023, LOC106294564, LOC106299911, LOC106300241, LOC106301609, LOC106337822, LOC106315687, LOC106342720,
LOC106344901, LOC106328097, LOC106338848, LOC106293174, LOC106298665, LOC106333358, LOC106307078, LOC106316906, LOC106331835, LOC106325851, LOC106311364, LOC106297589, LOC106340103, LOC106297459, LOC106344290, LOC106336078, LOC106329628, LOC106304850, LOC106332963, LOC106330169, LOC106302397, LOC106333942, LOC106305700, LOC106335875, LOC106339676,
LOC106309454, LOC106322521, LOC106318680, LOC106330733, LOC106314791, LOC106333204, LOC106304167, LOC106319517, LOC106307879, LOC106344980, LOC106323163, LOC106320539, LOC106300444, LOC106344858, LOC106310384, LOC106308733, LOC106316808, LOC106344484, LOC106341218, LOC106337883, LOC106339923, LOC106342648, LOC106305695, LOC106344618, LOC106336710,
LOC106295391, LOC106299917, LOC106309655, LOC106292347, LOC106296399, LOC106323327, LOC106310592, LOC106336699, LOC106305930, LOC106339243, LOC106312423, LOC106338103, LOC106320355, LOC106326301, LOC106310919, LOC106297716, LOC106339912, LOC106343370, LOC106296200, LOC106293286, LOC106344286, LOC106295857, LOC106298080, LOC106305006, LOC106337820,
LOC106302678, LOC106322678, LOC106327631, LOC106307588, LOC106292511, LOC106304079, LOC106309618, LOC106341814, LOC106299905, LOC106333352, LOC106315029, LOC106343709, LOC106300453, LOC106321732, LOC106306870, LOC106328193, LOC106342580, LOC106328165, LOC106308360, LOC106317741, LOC106341491, LOC106312220, LOC106325187, LOC106295553, LOC106300223,
LOC106327581, LOC106341588, LOC106319298, LOC106298552, LOC106326839, LOC106318250, LOC106336376, LOC106294375, LOC106327201, LOC106338945, LOC106323214, LOC106293208, LOC106296463, LOC106327249, LOC106327754, LOC106317125, LOC106292898, LOC106342266, LOC106324646, LOC106343252, LOC106308488, LOC106315768, LOC106320960, LOC106318289, LOC106334140,
LOC106328544, LOC106324388, LOC106330856, LOC106330781, LOC106301131, LOC106312543, LOC106298765, LOC106331241, LOC106319549, LOC106329574, LOC106296178, LOC106331904, LOC106318062, LOC106344048, LOC106334090, LOC106310838, LOC106295305, LOC106296412, LOC106320265, LOC106315577, LOC106317655, LOC106324220, LOC106334305, LOC106343271, LOC106329752,
LOC106303467, LOC106338271, LOC106332054, LOC106329953, LOC106297014, LOC106293308, LOC106343487, LOC106343761, LOC106338384, LOC106312228, LOC106319087, LOC106296708, LOC106323916, LOC106339890, LOC106323908, LOC106305315, LOC106339418, LOC106295557, LOC106307468, LOC106309659, LOC106340655, LOC106313809, LOC106293478, LOC106318757, LOC106314147,
LOC106301063, LOC106311826, LOC106342534, LOC106341454, LOC106331122, LOC106334865, LOC106317718, LOC106320214, LOC106309992, LOC106344295, LOC106295454, LOC106340475, LOC106301873, LOC106340915, LOC106335020, LOC106304612, LOC106339232, LOC106304924, LOC106304582, LOC106304562, LOC106322624, LOC106295632, LOC106292534, LOC106342892, LOC106316078,
LOC106310634, LOC106314008, LOC106293016, LOC106309370, LOC106313022, LOC106300450, LOC106310793, LOC106308279, LOC106333355, LOC106329015, LOC106331147, LOC106292249, LOC106305108, LOC106325157, LOC106311510, LOC106301022, LOC106339261, LOC106318762, TRNAQ-CUG, LOC106313742, LOC106343531, LOC106295987, LOC106294429, LOC106295497, LOC106316094,
LOC106303288, LOC106303403, LOC106302982, LOC106301568, LOC106295991, LOC106334014, LOC106328865, LOC106336606, LOC106342494, LOC106340436, LOC106309627, LOC106307721, LOC106336064, LOC106303577, LOC106318475, LOC106319951, LOC106311642, LOC106323135, LOC106327025, LOC106295464, LOC106299166, LOC106325286, LOC106318662, LOC106319734, LOC106311388,
LOC106319319, LOC106294074, LOC106334955, LOC106329473, LOC106315869, LOC106327538, LOC106308856, LOC106297650, LOC106320624, LOC106342359, LOC106300625, LOC106306951, LOC106297990, LOC106344093, LOC106303565, LOC106335130, LOC106332597, LOC106333804, LOC106306454, LOC106293793, LOC106330747, TRNAW-CCA, TRNAL-AAG, LOC106318232, LOC106309783,
LOC106297168, LOC106310538, LOC106310663, LOC106318413, LOC106337989, LOC106302456, LOC106320154, LOC106300759, LOC106295181, LOC106293481, LOC106312860, LOC106344456, LOC106300531, LOC106294949, LOC106323311, LOC106319426, LOC106325680, LOC106292521, LOC106316052, LOC106342936, LOC106317164, LOC106318890, LOC106316272, LOC106323441, LOC106333002,
LOC106328552, LOC106301876, LOC106331237, LOC106329068, LOC106341898, LOC106310443, LOC106317889, LOC106317849, LOC106305972, LOC106314543, LOC106316786, LOC106299971, LOC106327189, LOC106342091, LOC106317259, LOC106307871, LOC106320288, LOC106338964, LOC106319707, LOC106336424, LOC106322578, LOC106302901, LOC106301624, LOC106313108, LOC106300384,
LOC106295871, LOC106327144, LOC106311520, LOC106311992, LOC106343061, LOC106335470, LOC106294472, LOC106335028, LOC106329101, LOC106322267, LOC106311452, LOC106309064, LOC106339851, LOC106301544, LOC106338132, LOC106334719, LOC106319564, LOC106334406, LOC106337236, LOC106300248, LOC106307554, LOC106315507, LOC106331431, LOC106306026, LOC106307643,
LOC106296638, LOC106333983, LOC106324534, LOC106325582, LOC106337447, LOC106338362, LOC106343103, LOC106335608, LOC106299184, LOC106343464, LOC106338768, LOC106319461, LOC106306590, LOC106294698, LOC106300204, LOC106343002, LOC106293218, LOC106319883, LOC106292473, LOC106339297, LOC106342219, LOC106337065, LOC106341010, LOC106313842, LOC106304915,
LOC106295413, LOC106319311, LOC106306895, LOC106329483, LOC106294136, LOC106340363, LOC106312263, LOC106315345, LOC106312809, LOC106309534, LOC106328279, LOC106341287, LOC106301912, LOC106342411, LOC106331324, LOC106317925, LOC106319171, LOC106328433, LOC106344382, LOC106299571, LOC106344008, LOC106307756, LOC106298968, LOC106342378, LOC106296983,
LOC106302266, LOC106337410, LOC106326344, LOC106297702, LOC106302932, LOC106310692, LOC106337773, LOC106329482
